5-phospho-alpha-D-ribose 1-diphosphate biosynthesis in Shimia gijangensis

Class: Metabolic intermediate biosynthesis. Proteins placed by automatic annotation (unreviewed entries).

Sub-pathway: 5-phospho-alpha-D-ribose 1-diphosphate from D-ribose 5-phosphate (route I)
Step 1 of 1: ribose-phosphate diphosphokinase (EC 2.7.6.1). Genes: prs (SAMN05444000_102128, A0A1M6CRQ0)
  D-ribose 5-phosphate + ATP = 5-phospho-alpha-D-ribose 1-diphosphate + AMP + H(+) [RHEA:15609]

Not placed at a step:
Member: phosphopentomutase (EC 5.4.2.7). Genes: deoB (SAMN05444000_11848, A0A1M6PHN6)
  2-deoxy-alpha-D-ribose 1-phosphate = 2-deoxy-D-ribose 5-phosphate [RHEA:27658]
  alpha-D-ribose 1-phosphate = D-ribose 5-phosphate [RHEA:18793]
